MapMan bin: DNA damage response > DNA repair polymerase activities > DNA polymerase (REV1)
Species: Chlamydomonas reinhardtii
Database: MapMan bin assignment (PLAZA 5.0)
Identifier: 14.2.5
Parent bin: DNA damage response > DNA repair polymerase activities

Genes assigned to this bin (1):
- CHLRE_12g550800v5 (uncharacterized protein)
